Pathway: Phenylalanine, tyrosine and tryptophan biosynthesis - Sulfuracidifex metallicus
KEGG pathway smet00400
Organism: Sulfuracidifex metallicus (Prokaryotes > Archaea > Thermoproteota > Sulfuracidifex)
Genes are placed on KEGG's reference pathway by orthology. The organism may not use every step.
Class: Metabolism > Amino acid metabolism

Shikimate pathway, phosphoenolpyruvate + erythrose-4P => chorismate (module M00022, complete in this genome)
1) Phosphoenolpyruvate + D-Erythrose 4-phosphate => 2-Dehydro-3-deoxy-D-arabino-heptonate 7-phosphate. Phosphoenolpyruvate + D-Erythrose 4-phosphate + H2O <=> 2-Dehydro-3-deoxy-D-arabino-heptonate 7-phosphate + Orthophosphate (R01826, EC 2.5.1.54). Catalysed by 3-deoxy-7-phosphoheptulonate synthase: aroF (RQ359_000380).
2) 2-Dehydro-3-deoxy-D-arabino-heptonate 7-phosphate => 3-Dehydroquinate. 2-Dehydro-3-deoxy-D-arabino-heptonate 7-phosphate <=> 3-Dehydroquinate + Orthophosphate (R03083, EC 4.2.3.4). Catalysed by 3-dehydroquinate synthase: aroB (RQ359_000379).
3) 3-Dehydroquinate <=> 3-Dehydroshikimate. 3-Dehydroquinate <=> 3-Dehydroshikimate + H2O (R03084, EC 4.2.1.10). Catalysed by 3-dehydroquinate dehydratase I: RQ359_000374.
4) 3-Dehydroshikimate <=> Shikimate. Shikimate + NADP+ <=> 3-Dehydroshikimate + NADPH + H+ (R02413, EC 1.1.1.25). Catalysed by shikimate dehydrogenase: aroE (RQ359_000378).
5) Shikimate => Shikimate 3-phosphate. ATP + Shikimate <=> ADP + Shikimate 3-phosphate (R02412, EC 2.7.1.71). Catalysed by shikimate kinase: RQ359_000376.
6) Shikimate 3-phosphate <=> 5-O-(1-Carboxyvinyl)-3-phosphoshikimate. Phosphoenolpyruvate + Shikimate 3-phosphate <=> Orthophosphate + 5-O-(1-Carboxyvinyl)-3-phosphoshikimate (R03460, EC 2.5.1.19). Catalysed by 3-phosphoshikimate 1-carboxyvinyltransferase: aroA (RQ359_000375).
7) 5-O-(1-Carboxyvinyl)-3-phosphoshikimate => Chorismate. 5-O-(1-Carboxyvinyl)-3-phosphoshikimate <=> Chorismate + Orthophosphate (R01714, EC 4.2.3.5). Catalysed by chorismate synthase: aroC (RQ359_000377).

Tryptophan biosynthesis, chorismate => tryptophan (module M00023, partly present)
1) Chorismate => Anthranilate. Chorismate + Ammonia <=> Anthranilate + Pyruvate + H2O (R00985, EC 4.1.3.27). Catalysed by anthranilate synthase component I: RQ359_000799; anthranilate synthase component II: RQ359_000800. Alternatively: Chorismate + L-Glutamine <=> Anthranilate + Pyruvate + L-Glutamate (R00986, EC 4.1.3.27). Catalysed by anthranilate synthase component I: RQ359_000799; anthranilate synthase component II: RQ359_000800.
2) Anthranilate <=> N-(5-Phospho-D-ribosyl)anthranilate. N-(5-Phospho-D-ribosyl)anthranilate + Diphosphate <=> Anthranilate + 5-Phospho-alpha-D-ribose 1-diphosphate (R01073, EC 2.4.2.18). Catalysed by anthranilate phosphoribosyltransferase: trpD (RQ359_000797).
3) N-(5-Phospho-D-ribosyl)anthranilate <=> 1-(2-Carboxyphenylamino)-1-deoxy-D-ribulose 5-phosphate. Reaction R03509. No gene is listed for this step.
4) 1-(2-Carboxyphenylamino)-1-deoxy-D-ribulose 5-phosphate <=> Indoleglycerol phosphate. 1-(2-Carboxyphenylamino)-1-deoxy-D-ribulose 5-phosphate <=> Indoleglycerol phosphate + CO2 + H2O (R03508, EC 4.1.1.48). Catalysed by indole-3-glycerol phosphate synthase: trpC (RQ359_000801).
5) Indoleglycerol phosphate <=> L-Tryptophan. L-Serine + Indoleglycerol phosphate <=> L-Tryptophan + D-Glyceraldehyde 3-phosphate + H2O (R02722, EC 4.2.1.20). Catalysed by tryptophan synthase alpha chain: trpA (RQ359_000796); tryptophan synthase beta chain: RQ359_000795, RQ359_001072.

Phenylalanine biosynthesis, chorismate => phenylpyruvate => phenylalanine (module M00024, partly present)
1) Chorismate <=> Prephenate (R01715, EC 5.4.99.5). Catalysed by chorismate mutase / prephenate dehydrogenase: RQ359_000381.
2) Prephenate => Phenylpyruvate. Prephenate <=> Phenylpyruvate + H2O + CO2 (R01373, EC 4.2.1.51). Catalysed by prephenate dehydratase: RQ359_000034.
3) Phenylpyruvate <=> L-Phenylalanine. L-Phenylalanine + 2-Oxoglutarate <=> Phenylpyruvate + L-Glutamate (R00694, EC 2.6.1.1, 2.6.1.9). Catalysed by aspartate aminotransferase: RQ359_000802; histidinol-phosphate aminotransferase: RQ359_000265, hisC (RQ359_000598).

Tyrosine biosynthesis, chorismate => HPP => tyrosine (module M00025, partly present)
1) Chorismate <=> Prephenate. Reaction R01715 (RQ359_000381), as in step 1 of module M00024.
2) Prephenate <=> 3-(4-Hydroxyphenyl)pyruvate. Prephenate + NAD+ <=> 3-(4-Hydroxyphenyl)pyruvate + CO2 + NADH + H+ (R01728, EC 1.3.1.12). Catalysed by chorismate mutase / prephenate dehydrogenase: RQ359_000381.
3) 3-(4-Hydroxyphenyl)pyruvate <=> L-Tyrosine. L-Tyrosine + 2-Oxoglutarate <=> 3-(4-Hydroxyphenyl)pyruvate + L-Glutamate (R00734, EC 2.6.1.1, 2.6.1.9). Catalysed by aspartate aminotransferase: RQ359_000802; histidinol-phosphate aminotransferase: RQ359_000265, hisC.

Further reactions
L-Arogenate => L-Phenylalanine. L-Arogenate <=> L-Phenylalanine + H2O + CO2 (R00691, EC 4.2.1.51). Catalysed by prephenate dehydratase: RQ359_000034.
Indoleglycerol phosphate <=> Indole. Indoleglycerol phosphate <=> Indole + D-Glyceraldehyde 3-phosphate (R02340, EC 4.2.1.20). Catalysed by tryptophan synthase alpha chain: trpA; tryptophan synthase beta chain: RQ359_000795, RQ359_001072.
Indole => L-Tryptophan. L-Serine + Indole <=> L-Tryptophan + H2O (R00674, EC 4.2.1.20). Catalysed by tryptophan synthase alpha chain: trpA; tryptophan synthase beta chain: RQ359_000795, RQ359_001072.

Modules complete in this genome
Shikimate pathway, phosphoenolpyruvate + erythrose-4P => chorismate (M00022)
